Vesicle trafficking > post-Golgi trafficking > vesicle tethering > RAB5-RAB7-dependent pathway > MON1-CCZ1 RAB7 nucleotide exchange factor complex > component CCZ1
Gossypium hirsutum, MapMan bin assignment (PLAZA 5.0)

Identifier: 22.3.4.5.5.2
Parent bin: Vesicle trafficking > post-Golgi trafficking > vesicle tethering > RAB5-RAB7-dependent pathway > MON1-CCZ1 RAB7 nucleotide exchange factor complex

Genes assigned to this bin (2):
- Gohir.D02G136500
- Gohir.A03G112000
